# MDP0000224390 targets (part 5 of 5)

Organism: Malus domestica
Source: PlantRegMap
Method: promoter scan with the factor's binding motif, no further support

Genes with the motif in their promoter, continued:
MDP0000774924, MDP0000284610, MDP0000282567, MDP0000806021, MDP0000242721, MDP0000473912, MDP0000295518, MDP0000305438, MDP0000430706, MDP0000295092, MDP0000832246, MDP0000168812, MDP0000120430, MDP0000834642, MDP0000248687, MDP0000139087, MDP0000309222, MDP0000396965, MDP0000225549, MDP0000489033, MDP0000423104, MDP0000296208, MDP0000248445, MDP0000135450, MDP0000260865,
MDP0000836932, MDP0000320888, MDP0000504079, MDP0000801999, MDP0000929146, MDP0000123102, MDP0000131597, MDP0000142091, MDP0000259770, MDP0000557870, MDP0000709635, MDP0000733379, MDP0000162339, MDP0000157148, MDP0000262773, MDP0000370643, MDP0000120250, MDP0000279779, MDP0000231476, MDP0000210585, MDP0000242569, MDP0000157088, MDP0000354296, MDP0000229760, MDP0000411073,
MDP0000121856, MDP0000151185, MDP0000179725, MDP0000230842, MDP0000423589, MDP0000255408, MDP0000930530, MDP0000209492, MDP0000481610, MDP0000688572, MDP0000533790, MDP0000901478, MDP0000125469, MDP0000150884, MDP0000296989, MDP0000314006, MDP0000195462, MDP0000574636, MDP0000293971, MDP0000566648, MDP0000299484, MDP0000729532, MDP0000901798, MDP0000141638, MDP0000333956,
MDP0000303422, MDP0000482907, MDP0000899407, MDP0000475886, MDP0000277042, MDP0000320681, MDP0000284852, MDP0000196515, MDP0000228138, MDP0000216281, MDP0000913740, MDP0000566902, MDP0000355769, MDP0000157736, MDP0000270712, MDP0000293285, MDP0000515652, MDP0000643220, MDP0000208045, MDP0000894892, MDP0000665251, MDP0000255154, MDP0000585511, MDP0000226163, MDP0000210404,
MDP0000245567, MDP0000039909, MDP0000239775, MDP0000275398, MDP0000224518, MDP0000272631, MDP0000133888, MDP0000322577, MDP0000749757, MDP0000600357, MDP0000224586, MDP0000534094, MDP0000189674, MDP0000620822, MDP0000146787, MDP0000197977, MDP0000331619, MDP0000156775, MDP0000859733, MDP0000949589, MDP0000171142, MDP0000255952, MDP0000273157, MDP0000214675, MDP0000181381,
MDP0000600287, MDP0000798088, MDP0000672487, MDP0000358900, MDP0000302677, MDP0000337675, MDP0000284421, MDP0000193642, MDP0000254167, MDP0000290818, MDP0000361245, MDP0000393137, MDP0000361139, MDP0000224492, MDP0000235028, MDP0000895514, MDP0000225738, MDP0000211733, MDP0000849339, MDP0000147753, MDP0000829038, MDP0000189493, MDP0000925901, MDP0000324681, MDP0000791870,
MDP0000169514, MDP0000178649, MDP0000231818, MDP0000125865, MDP0000490525, MDP0000361598, MDP0000146640, MDP0000276332, MDP0000359501, MDP0000208171, MDP0000200603, MDP0000301405, MDP0000316607, MDP0000248422, MDP0000225980, MDP0000175169, MDP0000193288, MDP0000146174, MDP0000305174, MDP0000232050, MDP0000119645, MDP0000265855, MDP0000277672, MDP0000269907, MDP0000265485,
MDP0000299199, MDP0000273034, MDP0000486854, MDP0000112687, MDP0000342145, MDP0000337954, MDP0000692293, MDP0000139758, MDP0000253332, MDP0000639729, MDP0000080604, MDP0000326359, MDP0000310109, MDP0000851495, MDP0000225134, MDP0000606453, MDP0000638224, MDP0000921896, MDP0000792463, MDP0000148686, MDP0000430682, MDP0000316126, MDP0000670959, MDP0000824176, MDP0000284647,
MDP0000175186, MDP0000157879, MDP0000146015, MDP0000902292, MDP0000239235, MDP0000697213, MDP0000273014, MDP0000146673, MDP0000916313, MDP0000337368, MDP0000226112, MDP0000267956, MDP0000155151, MDP0000256575, MDP0000306963, MDP0000336433, MDP0000248995, MDP0000259945, MDP0000756398, MDP0000134248, MDP0000197733, MDP0000301727, MDP0000214919, MDP0000217637, MDP0000270674,
MDP0000293097, MDP0000155334, MDP0000146017, MDP0000152938, MDP0000125462, MDP0000295137, MDP0000267405, MDP0000303216, MDP0000336864, MDP0000156365, MDP0000264662, MDP0000542953, MDP0000813267, MDP0000729751, MDP0000313033, MDP0000905316, MDP0000442374, MDP0000308446, MDP0000309095, MDP0000312565, MDP0000208843, MDP0000843983, MDP0000420192, MDP0000280794, MDP0000903267,
MDP0000144669, MDP0000479113, MDP0000288252, MDP0000307032, MDP0000200590, MDP0000635147, MDP0000155113, MDP0000772535, MDP0000146594, MDP0000292490, MDP0000759814, MDP0000357743, MDP0000248101, MDP0000147931, MDP0000286544, MDP0000200768, MDP0000276899, MDP0000309083, MDP0000332074, MDP0000294526, MDP0000251955, MDP0000347859, MDP0000411919, MDP0000595477, MDP0000141615,
MDP0000260154, MDP0000154424, MDP0000647467, MDP0000134251, MDP0000229128, MDP0000269268, MDP0000580900, MDP0000305960, MDP0000321870, MDP0000319344, MDP0000417632, MDP0000870821, MDP0000233239, MDP0000181036, MDP0000581817, MDP0000227955, MDP0000282838, MDP0000256917, MDP0000304945, MDP0000259995, MDP0000122716, MDP0000237026, MDP0000212179, MDP0000122393, MDP0000278714,
MDP0000907712, MDP0000338065, MDP0000677791, MDP0000319871, MDP0000303054, MDP0000932518, MDP0000283772, MDP0000127365, MDP0000203623, MDP0000231172, MDP0000321244, MDP0000611555, MDP0000258683, MDP0000718454, MDP0000489101, MDP0000292982, MDP0000260009, MDP0000247542, MDP0000144724, MDP0000170005, MDP0000281873, MDP0000513243, MDP0000186706, MDP0000270108, MDP0000146616,
MDP0000210537, MDP0000166286, MDP0000250071, MDP0000908499, MDP0000680417, MDP0000946566, MDP0000010619, MDP0000252894, MDP0000246967, MDP0000230425, MDP0000306017, MDP0000305558, MDP0000590110, MDP0000173837, MDP0000354775, MDP0000146511, MDP0000151824, MDP0000737054, MDP0000123611, MDP0000150587, MDP0000300629, MDP0000215578, MDP0000228962, MDP0000135944, MDP0000581293,
MDP0000763225, MDP0000309160, MDP0000890854, MDP0000156863, MDP0000236820, MDP0000852699, MDP0000400031, MDP0000264902, MDP0000166991, MDP0000358459, MDP0000843767, MDP0000310800, MDP0000277295, MDP0000883227, MDP0000359057, MDP0000219160, MDP0000120973, MDP0000784365, MDP0000929321, MDP0000946683, MDP0000798662, MDP0000140424, MDP0000233691, MDP0000580781, MDP0000178729,
MDP0000156980, MDP0000317328, MDP0000190524, MDP0000534726, MDP0000279515, MDP0000635701, MDP0000214970, MDP0000206080, MDP0000127900, MDP0000265505, MDP0000211724, MDP0000300610, MDP0000142237, MDP0000159111, MDP0000298042, MDP0000212251, MDP0000143434, MDP0000185407, MDP0000282331, MDP0000687738, MDP0000543169, MDP0000245985, MDP0000295586, MDP0000172476, MDP0000516713,
MDP0000227582, MDP0000303379, MDP0000950999, MDP0000193172, MDP0000204764, MDP0000399991, MDP0000217125, MDP0000482564, MDP0000161230, MDP0000312564, MDP0000703244, MDP0000355705, MDP0000680017, MDP0000156097, MDP0000251381, MDP0000129681, MDP0000222098, MDP0000281844, MDP0000945518, MDP0000254057, MDP0000558889, MDP0000303622, MDP0000282448, MDP0000268505, MDP0000930907,
MDP0000267827, MDP0000139577, MDP0000289293, MDP0000507001, MDP0000696207, MDP0000172863, MDP0000266081, MDP0000180536, MDP0000227573, MDP0000155715, MDP0000232309, MDP0000143470, MDP0000269570, MDP0000039653, MDP0000432422, MDP0000443290, MDP0000137440, MDP0000249156, MDP0000771573, MDP0000308790, MDP0000873376, MDP0000123562, MDP0000596845, MDP0000417351, MDP0000271696,
MDP0000322036, MDP0000203531, MDP0000769702, MDP0000250917, MDP0000128941, MDP0000710467, MDP0000537360, MDP0000925035, MDP0000404948, MDP0000469046, MDP0000839492, MDP0000734753, MDP0000478769, MDP0000244420, MDP0000274883, MDP0000302312, MDP0000214285, MDP0000395953, MDP0000177779, MDP0000124669, MDP0000348722, MDP0000313132, MDP0000869980, MDP0000217448, MDP0000199184,
MDP0000083486, MDP0000224891, MDP0000300687, MDP0000871812, MDP0000296759, MDP0000261668, MDP0000158531, MDP0000407344, MDP0000137341, MDP0000164154, MDP0000675059, MDP0000182631, MDP0000254432, MDP0000196059, MDP0000193325, MDP0000280865, MDP0000783034, MDP0000204345, MDP0000256744, MDP0000231962, MDP0000759308, MDP0000362571, MDP0000138061, MDP0000303573, MDP0000246617,
MDP0000720938, MDP0000172208, MDP0000316572, MDP0000290586, MDP0000256478, MDP0000186223, MDP0000337892, MDP0000156714, MDP0000225862, MDP0000910561, MDP0000223822, MDP0000576040, MDP0000254752, MDP0000023665, MDP0000253006, MDP0000735408, MDP0000248985, MDP0000260056, MDP0000214773, MDP0000123060, MDP0000239330, MDP0000302894, MDP0000787137, MDP0000163301, MDP0000523602,
MDP0000308794, MDP0000460602, MDP0000207225, MDP0000843691, MDP0000802532, MDP0000294354, MDP0000210875, MDP0000132426, MDP0000875642, MDP0000903623, MDP0000146296, MDP0000164054, MDP0000202103, MDP0000223111, MDP0000286851, MDP0000128220, MDP0000497569, MDP0000120576, MDP0000833885, MDP0000240127, MDP0000147470, MDP0000888788, MDP0000225995, MDP0000148927, MDP0000167580,
MDP0000247747, MDP0000867143, MDP0000760371, MDP0000362677, MDP0000212912, MDP0000836660, MDP0000283494, MDP0000130412, MDP0000305714, MDP0000201907, MDP0000171953, MDP0000179984, MDP0000259296, MDP0000246151, MDP0000304289, MDP0000333070, MDP0000149867, MDP0000205080, MDP0000223216, MDP0000137574, MDP0000167957, MDP0000132181, MDP0000210843, MDP0000440147, MDP0000256199,
MDP0000132440, MDP0000250138, MDP0000146786, MDP0000188893, MDP0000321049, MDP0000886612, MDP0000904151, MDP0000284338, MDP0000329265, MDP0000257608, MDP0000734274, MDP0000266692, MDP0000714257, MDP0000368249, MDP0000211815, MDP0000306503, MDP0000358478, MDP0000184936, MDP0000329654, MDP0000352138, MDP0000516398, MDP0000196102, MDP0000142408, MDP0000230263, MDP0000173362,
MDP0000575443, MDP0000226405, MDP0000270134, MDP0000128767, MDP0000535412, MDP0000176058, MDP0000901016, MDP0000328601, MDP0000234623, MDP0000230709, MDP0000322543, MDP0000162598, MDP0000478954, MDP0000215235, MDP0000780079, MDP0000137678, MDP0000375005, MDP0000259439, MDP0000142581, MDP0000700015, MDP0000291236, MDP0000310856, MDP0000552153, MDP0000951395, MDP0000243314,
MDP0000494647, MDP0000232665, MDP0000305478, MDP0000221766, MDP0000252147, MDP0000125650, MDP0000436752, MDP0000357461, MDP0000336062, MDP0000310918, MDP0000131133, MDP0000235778, MDP0000125658, MDP0000139613, MDP0000257254, MDP0000306634, MDP0000276625, MDP0000185925, MDP0000202598, MDP0000737014, MDP0000295621, MDP0000270305, MDP0000928034, MDP0000158780, MDP0000298815,
MDP0000555589, MDP0000214093, MDP0000493266, MDP0000288401, MDP0000135720, MDP0000910648, MDP0000146675, MDP0000157499, MDP0000580715, MDP0000868649, MDP0000911104, MDP0000169534, MDP0000607933, MDP0000219508, MDP0000284256, MDP0000887805, MDP0000122849, MDP0000927757, MDP0000561479, MDP0000345809, MDP0000557134, MDP0000143156, MDP0000168490, MDP0000334963, MDP0000357818,
MDP0000411724, MDP0000761358, MDP0000594281, MDP0000841470, MDP0000179083, MDP0000219992, MDP0000189425, MDP0000226188, MDP0000151113, MDP0000304784, MDP0000239522, MDP0000545213, MDP0000321771, MDP0000138855, MDP0000905414, MDP0000199225, MDP0000289047, MDP0000139404, MDP0000723914, MDP0000556559, MDP0000123823, MDP0000615948, MDP0000358664, MDP0000707036, MDP0000296244,
MDP0000215747, MDP0000147858, MDP0000454482, MDP0000624766, MDP0000181559, MDP0000252969, MDP0000134002, MDP0000161977, MDP0000147765, MDP0000798830, MDP0000308232, MDP0000192952, MDP0000215790, MDP0000128910, MDP0000200139, MDP0000886002, MDP0000835982, MDP0000292058, MDP0000684769, MDP0000320511, MDP0000146631, MDP0000264908, MDP0000271057, MDP0000197281, MDP0000309356,
MDP0000225902, MDP0000820058, MDP0000214291, MDP0000141773, MDP0000494995, MDP0000120575, MDP0000392338, MDP0000925092, MDP0000265745, MDP0000387702, MDP0000247725, MDP0000153587, MDP0000175279, MDP0000359460, MDP0000819660, MDP0000233489, MDP0000863593, MDP0000546021, MDP0000186752, MDP0000945689, MDP0000573935, MDP0000369898, MDP0000273079, MDP0000148763, MDP0000934901,
MDP0000599993, MDP0000736369, MDP0000276129, MDP0000120700, MDP0000256892, MDP0000526864, MDP0000600531, MDP0000354772, MDP0000256750, MDP0000163663, MDP0000320218, MDP0000306020, MDP0000276121, MDP0000277205, MDP0000201988, MDP0000788664, MDP0000159491, MDP0000180167, MDP0000205921, MDP0000759591, MDP0000755622, MDP0000193570, MDP0000221319, MDP0000380643, MDP0000879480,
MDP0000418416, MDP0000273732, MDP0000211530, MDP0000180509, MDP0000317417, MDP0000942272, MDP0000132162, MDP0000195912, MDP0000151311, MDP0000202127, MDP0000209145, MDP0000216766, MDP0000247006, MDP0000268296, MDP0000357927, MDP0000123719, MDP0000140733, MDP0000145321, MDP0000316324, MDP0000270428, MDP0000159550, MDP0000193975, MDP0000267144, MDP0000152780, MDP0000327254,
MDP0000134469, MDP0000268507, MDP0000163125, MDP0000030063, MDP0000224698, MDP0000156658, MDP0000907313, MDP0000345053, MDP0000486799, MDP0000766317, MDP0000383436, MDP0000804361, MDP0000198012, MDP0000144551, MDP0000250214, MDP0000137297, MDP0000203143, MDP0000139824, MDP0000204347, MDP0000672486, MDP0000197096, MDP0000134162, MDP0000224275, MDP0000481317, MDP0000276541,
MDP0000141267, MDP0000849985, MDP0000233503, MDP0000036103, MDP0000296782, MDP0000179699, MDP0000349483, MDP0000120719, MDP0000139328, MDP0000200335, MDP0000424190, MDP0000838149, MDP0000154767, MDP0000385223, MDP0000509438, MDP0000260390, MDP0000648253, MDP0000277092, MDP0000303421, MDP0000248047, MDP0000747592, MDP0000275123, MDP0000194392, MDP0000638263, MDP0000210137,
MDP0000176677, MDP0000235236, MDP0000189416, MDP0000200243, MDP0000609227, MDP0000229741, MDP0000593502, MDP0000932247, MDP0000286526, MDP0000368356, MDP0000187883, MDP0000194070, MDP0000193056, MDP0000284245, MDP0000794656, MDP0000212543, MDP0000201910, MDP0000157399, MDP0000266730, MDP0000147080, MDP0000222993, MDP0000334947, MDP0000263756, MDP0000156723, MDP0000651448,
MDP0000315833, MDP0000214875, MDP0000322173, MDP0000192586, MDP0000163157, MDP0000207858, MDP0000250927, MDP0000372694, MDP0000207940, MDP0000194565, MDP0000369382, MDP0000139743, MDP0000903481, MDP0000668705, MDP0000146618, MDP0000635834, MDP0000294180, MDP0000276663, MDP0000295606, MDP0000309760, MDP0000248098, MDP0000287231, MDP0000158047, MDP0000250145, MDP0000575879,
MDP0000146940, MDP0000348934, MDP0000835943, MDP0000278218, MDP0000288891, MDP0000189196, MDP0000305846, MDP0000176031, MDP0000172439, MDP0000348698, MDP0000196817, MDP0000627768, MDP0000857058, MDP0000287585, MDP0000126750, MDP0000319167, MDP0000358883, MDP0000808464, MDP0000134594, MDP0000291647, MDP0000893382, MDP0000139526, MDP0000749480, MDP0000277202, MDP0000269923,
MDP0000666568, MDP0000159376, MDP0000249049, MDP0000263884, MDP0000225403, MDP0000206446, MDP0000302499, MDP0000444961, MDP0000822395, MDP0000789719, MDP0000278323, MDP0000333597, MDP0000298341, MDP0000133997, MDP0000026761, MDP0000481590, MDP0000237000, MDP0000864163, MDP0000496288, MDP0000789910, MDP0000928242, MDP0000217007, MDP0000154272, MDP0000247100, MDP0000537135,
MDP0000318989, MDP0000241583, MDP0000394374, MDP0000245999, MDP0000346478, MDP0000233288, MDP0000293184, MDP0000225502, MDP0000799636, MDP0000299025, MDP0000862418, MDP0000214954, MDP0000401886, MDP0000561062, MDP0000214647, MDP0000365712, MDP0000381936, MDP0000224230, MDP0000219269, MDP0000287973, MDP0000451350, MDP0000176250, MDP0000782875, MDP0000208958, MDP0000139962,
MDP0000409495, MDP0000524438, MDP0000409677, MDP0000909037, MDP0000798771, MDP0000263602, MDP0000328817, MDP0000316066, MDP0000317970, MDP0000368197, MDP0000403546, MDP0000321484, MDP0000390429, MDP0000280536, MDP0000863009, MDP0000162169, MDP0000192372, MDP0000851677, MDP0000126530, MDP0000291489, MDP0000447975, MDP0000118902, MDP0000213471, MDP0000215889, MDP0000289874,
MDP0000607509, MDP0000286786, MDP0000124354, MDP0000269105, MDP0000136296, MDP0000131710, MDP0000201196, MDP0000267331, MDP0000222760, MDP0000195541, MDP0000140166, MDP0000343864, MDP0000205864, MDP0000190968, MDP0000764682, MDP0000197610, MDP0000194047, MDP0000207346, MDP0000251137, MDP0000893990, MDP0000344883, MDP0000155066, MDP0000242048, MDP0000126831, MDP0000345078,
MDP0000699531, MDP0000123097, MDP0000333887, MDP0000950717, MDP0000268637, MDP0000317420, MDP0000138601, MDP0000773491, MDP0000190750, MDP0000173700, MDP0000166235, MDP0000263921, MDP0000124771, MDP0000174808, MDP0000136589, MDP0000167621, MDP0000374319, MDP0000228983, MDP0000182478, MDP0000165669, MDP0000290961, MDP0000228689, MDP0000846032, MDP0000154617, MDP0000169603,
MDP0000449615, MDP0000223024, MDP0000442611, MDP0000268306, MDP0000119504, MDP0000436968, MDP0000257937, MDP0000487797, MDP0000817352, MDP0000302965, MDP0000252866, MDP0000673917, MDP0000190496, MDP0000853168, MDP0000199956, MDP0000174371, MDP0000241365, MDP0000223840, MDP0000146096, MDP0000225791, MDP0000819881, MDP0000269979, MDP0000315270, MDP0000178428, MDP0000129331,
MDP0000152827, MDP0000883782, MDP0000488537, MDP0000137665, MDP0000284789, MDP0000308757, MDP0000220675, MDP0000165624, MDP0000824381, MDP0000131979, MDP0000524742, MDP0000189482, MDP0000151877, MDP0000941839, MDP0000230557, MDP0000265671, MDP0000255817, MDP0000315449, MDP0000716001, MDP0000285475, MDP0000204569, MDP0000336281, MDP0000269467, MDP0000241776, MDP0000832385,
MDP0000345606, MDP0000291081, MDP0000192962, MDP0000253174, MDP0000236779, MDP0000331516, MDP0000808772, MDP0000747845, MDP0000515871, MDP0000316497, MDP0000341028, MDP0000839291, MDP0000873518, MDP0000314739, MDP0000141474, MDP0000734325, MDP0000223639, MDP0000789121, MDP0000838018, MDP0000208718, MDP0000481698, MDP0000663723, MDP0000215956, MDP0000364685, MDP0000247333,
MDP0000294557, MDP0000181339, MDP0000313068, MDP0000238353, MDP0000232699, MDP0000321910, MDP0000912900, MDP0000939408, MDP0000136573, MDP0000490152, MDP0000863027, MDP0000332899, MDP0000309637, MDP0000204929, MDP0000302068, MDP0000136651, MDP0000223092, MDP0000814649, MDP0000137006, MDP0000184710, MDP0000184843, MDP0000850255, MDP0000139664, MDP0000191235, MDP0000130706,
MDP0000206667, MDP0000247050, MDP0000184292, MDP0000231512, MDP0000224114, MDP0000370413, MDP0000309681, MDP0000187255, MDP0000263269, MDP0000703262, MDP0000130970, MDP0000501204, MDP0000145499, MDP0000719154, MDP0000131315, MDP0000930401, MDP0000206618, MDP0000196669, MDP0000243164, MDP0000183814, MDP0000183737, MDP0000308112, MDP0000139221, MDP0000198466, MDP0000306612,
MDP0000191680, MDP0000158379, MDP0000171812, MDP0000284129, MDP0000353907, MDP0000643268, MDP0000003514, MDP0000166481, MDP0000366130, MDP0000535637, MDP0000871411, MDP0000204850, MDP0000284374, MDP0000336546, MDP0000933660, MDP0000262766, MDP0000787172, MDP0000214483, MDP0000148828, MDP0000214139, MDP0000256204, MDP0000682471, MDP0000254826, MDP0000277804, MDP0000687362,
MDP0000318352, MDP0000237586, MDP0000729215, MDP0000947449, MDP0000143726, MDP0000318965, MDP0000231035, MDP0000426284, MDP0000234427, MDP0000213080, MDP0000188229, MDP0000129837, MDP0000321913, MDP0000197894, MDP0000320084, MDP0000265581, MDP0000235663, MDP0000154378, MDP0000178746, MDP0000136799, MDP0000135483, MDP0000295093, MDP0000332689, MDP0000138052, MDP0000298722,
MDP0000215213, MDP0000291283, MDP0000138612, MDP0000866013, MDP0000877129, MDP0000246331, MDP0000127643, MDP0000275509, MDP0000649405, MDP0000145572, MDP0000294739, MDP0000206118, MDP0000282302, MDP0000919589, MDP0000238702, MDP0000841703, MDP0000189527, MDP0000184610, MDP0000296799, MDP0000128794, MDP0000442718, MDP0000317465, MDP0000146698, MDP0000137267, MDP0000469256,
MDP0000148832, MDP0000010844, MDP0000136090, MDP0000251667, MDP0000297723, MDP0000212142, MDP0000144432, MDP0000245001, MDP0000292682, MDP0000352520, MDP0000120899, MDP0000235483, MDP0000207393, MDP0000266721, MDP0000837884, MDP0000336435, MDP0000130701, MDP0000241227, MDP0000920996, MDP0000260839, MDP0000359053, MDP0000140303, MDP0000144870, MDP0000127291, MDP0000173679,
MDP0000512495, MDP0000154438, MDP0000259786, MDP0000252488, MDP0000696847, MDP0000268897, MDP0000286449, MDP0000313086, MDP0000300434, MDP0000272862, MDP0000284776, MDP0000161846, MDP0000184687, MDP0000370162, MDP0000472894, MDP0000674245, MDP0000306870, MDP0000163346, MDP0000199273, MDP0000259472, MDP0000261545, MDP0000304659, MDP0000176396, MDP0000146581, MDP0000539552,
MDP0000217217, MDP0000208634, MDP0000358354, MDP0000190249, MDP0000249604, MDP0000294110, MDP0000228710, MDP0000386840, MDP0000153183, MDP0000260457, MDP0000203157, MDP0000168919, MDP0000164592, MDP0000679736, MDP0000211617, MDP0000258628, MDP0000080874, MDP0000208822, MDP0000169910, MDP0000263004, MDP0000155201, MDP0000310200, MDP0000182098, MDP0000297616, MDP0000445749,
MDP0000188823, MDP0000182041, MDP0000123555, MDP0000534564, MDP0000178406, MDP0000183189, MDP0000231890, MDP0000173929, MDP0000220179, MDP0000583574, MDP0000303142, MDP0000219925, MDP0000310781, MDP0000289377, MDP0000578017, MDP0000122012, MDP0000900345, MDP0000886449, MDP0000632574, MDP0000297746, MDP0000195030, MDP0000302321, MDP0000119495, MDP0000728014, MDP0000314884,
MDP0000308680, MDP0000235350, MDP0000561869, MDP0000249171, MDP0000143047, MDP0000213004, MDP0000190184, MDP0000208167, MDP0000217985, MDP0000228855, MDP0000744693, MDP0000239811, MDP0000194779, MDP0000152589, MDP0000221486, MDP0000412781, MDP0000230212, MDP0000207079, MDP0000232737, MDP0000200158, MDP0000632498, MDP0000560705, MDP0000219359, MDP0000192151, MDP0000288014,
MDP0000214747, MDP0000275079, MDP0000249603, MDP0000266343, MDP0000303861, MDP0000358038, MDP0000802413, MDP0000224255, MDP0000317628, MDP0000164941, MDP0000126716, MDP0000288583, MDP0000124599, MDP0000178415, MDP0000232884, MDP0000764434, MDP0000168897, MDP0000772832, MDP0000644255, MDP0000208739, MDP0000909179, MDP0000163474, MDP0000316302, MDP0000231266, MDP0000249607,
MDP0000480293, MDP0000184420, MDP0000280877, MDP0000321776, MDP0000278698, MDP0000284529, MDP0000399934, MDP0000375826, MDP0000662299, MDP0000195666, MDP0000317433, MDP0000203067, MDP0000278697, MDP0000245346, MDP0000187482, MDP0000713248, MDP0000300259, MDP0000625274, MDP0000281392, MDP0000365970, MDP0000810605, MDP0000598637, MDP0000350622, MDP0000175345, MDP0000279528,
MDP0000215299, MDP0000269200, MDP0000171170, MDP0000275791, MDP0000318244, MDP0000582438, MDP0000195996, MDP0000641729, MDP0000557646, MDP0000344529, MDP0000455689, MDP0000528857, MDP0000394425, MDP0000240530, MDP0000335933, MDP0000155034, MDP0000578709, MDP0000254356, MDP0000950445, MDP0000189655, MDP0000929983, MDP0000558717, MDP0000166141, MDP0000281526, MDP0000300201,
MDP0000272545, MDP0000178674, MDP0000631227, MDP0000253438, MDP0000163229, MDP0000554360, MDP0000123665, MDP0000461913, MDP0000899331, MDP0000277097, MDP0000253102, MDP0000305272, MDP0000566126, MDP0000196744, MDP0000249494, MDP0000358346, MDP0000132429, MDP0000309799, MDP0000333063, MDP0000857662, MDP0000203443, MDP0000292972, MDP0000509016, MDP0000408310, MDP0000234949,
MDP0000680057, MDP0000222274, MDP0000207103, MDP0000171866, MDP0000490696, MDP0000130864, MDP0000325356, MDP0000207588, MDP0000148903, MDP0000528363, MDP0000318923, MDP0000120896, MDP0000301590, MDP0000817288, MDP0000592879, MDP0000404409, MDP0000239147, MDP0000713715, MDP0000172965, MDP0000647373, MDP0000755183, MDP0000178334, MDP0000219767, MDP0000197971, MDP0000220851,
MDP0000806945, MDP0000638612, MDP0000160053, MDP0000191837, MDP0000261384, MDP0000940073, MDP0000185643, MDP0000241199, MDP0000277517, MDP0000256631, MDP0000390657, MDP0000312017, MDP0000125457, MDP0000128517, MDP0000225404, MDP0000823781, MDP0000805105, MDP0000214748, MDP0000218897, MDP0000254380, MDP0000572632, MDP0000021756, MDP0000297059, MDP0000922235, MDP0000139079,
MDP0000508187, MDP0000122554, MDP0000641838, MDP0000119110, MDP0000390327, MDP0000490200, MDP0000203360, MDP0000358171, MDP0000125504, MDP0000183867, MDP0000125950, MDP0000253234, MDP0000186024, MDP0000271370, MDP0000352413, MDP0000262599, MDP0000314333, MDP0000485327, MDP0000123918, MDP0000203274, MDP0000151267, MDP0000177442, MDP0000420453, MDP0000482184, MDP0000295604,
MDP0000265416, MDP0000747046, MDP0000120013, MDP0000785850, MDP0000325742, MDP0000216517, MDP0000201197, MDP0000465094, MDP0000485866, MDP0000141097, MDP0000917573, MDP0000168065, MDP0000314156, MDP0000242554, MDP0000162652, MDP0000782251, MDP0000621121, MDP0000234893, MDP0000912039, MDP0000152366, MDP0000258055, MDP0000315335, MDP0000154813, MDP0000257454, MDP0000803089,
MDP0000126441, MDP0000253201, MDP0000125772, MDP0000551040, MDP0000219303, MDP0000177692, MDP0000261517, MDP0000288393, MDP0000124947, MDP0000259728, MDP0000756620, MDP0000180195, MDP0000185766, MDP0000294395, MDP0000177556, MDP0000126532, MDP0000211452, MDP0000282274, MDP0000911132, MDP0000162095, MDP0000150006, MDP0000145993, MDP0000861858, MDP0000239325, MDP0000193377,
MDP0000131454, MDP0000202183, MDP0000320809, MDP0000163164, MDP0000273785, MDP0000313925, MDP0000415109, MDP0000160526, MDP0000316600, MDP0000171942, MDP0000219778, MDP0000306824, MDP0000231837, MDP0000702120, MDP0000853943, MDP0000233907, MDP0000271245, MDP0000233559, MDP0000487537, MDP0000348203, MDP0000288088, MDP0000194132, MDP0000330738, MDP0000282680, MDP0000206187,
MDP0000415023, MDP0000283282, MDP0000250547, MDP0000303693, MDP0000233141, MDP0000309703, MDP0000435798, MDP0000319024, MDP0000248683, MDP0000943585, MDP0000280351, MDP0000762895, MDP0000299310, MDP0000310682, MDP0000282776, MDP0000152434, MDP0000283455, MDP0000140865, MDP0000160831, MDP0000789246, MDP0000288986, MDP0000218391, MDP0000662303, MDP0000192671, MDP0000243088,
MDP0000275594, MDP0000201956, MDP0000146886, MDP0000190809, MDP0000774802, MDP0000275811, MDP0000249975, MDP0000243237, MDP0000288840, MDP0000301971, MDP0000207245, MDP0000133037, MDP0000383372, MDP0000357226, MDP0000134352, MDP0000610729, MDP0000286242, MDP0000124975, MDP0000337735, MDP0000292500, MDP0000140398, MDP0000126149, MDP0000245056, MDP0000495595, MDP0000725895,
MDP0000270126, MDP0000335812, MDP0000317729, MDP0000202391, MDP0000187636, MDP0000134249, MDP0000249867, MDP0000294489, MDP0000630328, MDP0000257151, MDP0000817646, MDP0000545463, MDP0000444794, MDP0000180291, MDP0000214537, MDP0000537302, MDP0000120671, MDP0000158541, MDP0000493881
